MapMan bin: RNA processing > mRNA silencing > transacting siRNA pathway > DRB4-DRB7.1 dsRNA-binding regulator complex > component DRB7
Species: Eragrostis curvula
Database: MapMan bin assignment (PLAZA 5.0)
Identifier: 16.9.1.4.2
Parent bin: RNA processing > mRNA silencing > transacting siRNA pathway > DRB4-DRB7.1 dsRNA-binding regulator complex

Genes assigned to this bin (2):
- EJB05_38809
- EJB05_43007
